Protein homeostasis > ubiquitin-proteasome system > membrane-associated protein degradation > CDC48-NPL4-UFD1 chaperone complex
Secale cereale, MapMan bin assignment (PLAZA 5.0)

Identifier: 19.2.4.1
Parent bin: Protein homeostasis > ubiquitin-proteasome system > membrane-associated protein degradation
Child terms with annotated genes: Protein homeostasis > ubiquitin-proteasome system > membrane-associated protein degradation > CDC48-NPL4-UFD1 chaperone complex > platform ATPase component CDC48 (13); Protein homeostasis > ubiquitin-proteasome system > membrane-associated protein degradation > CDC48-NPL4-UFD1 chaperone complex > component UFD1 (7); Protein homeostasis > ubiquitin-proteasome system > membrane-associated protein degradation > CDC48-NPL4-UFD1 chaperone complex > component NPL4 (1)

Protein homeostasis > ubiquitin-proteasome system > membrane-associated protein degradation > CDC48-NPL4-UFD1 chaperone complex > platform ATPase component CDC48 (13):
- GWHGASIY002366
- GWHGASIY002606
- GWHGASIY002607
- GWHGASIY002935
- GWHGASIY009598
- GWHGASIY011848
- GWHGASIY014376
- GWHGASIY017324
- GWHGASIY025074
- GWHGASIY026427
- GWHGASIY037930
- GWHGASIY037932
- GWHGASIY039689

Protein homeostasis > ubiquitin-proteasome system > membrane-associated protein degradation > CDC48-NPL4-UFD1 chaperone complex > component UFD1 (7):
GWHGASIY007548, GWHGASIY010308, GWHGASIY012990, GWHGASIY012991, GWHGASIY028617, GWHGASIY031393, GWHGASIY031459

Protein homeostasis > ubiquitin-proteasome system > membrane-associated protein degradation > CDC48-NPL4-UFD1 chaperone complex > component NPL4 (1):
- GWHGASIY031749
